# Aradu.AP5ZW targets

Organism: Arachis duranensis
Source: PlantRegMap
Method: promoter scan with the factor's binding motif, no further support

Genes with the motif in their promoter (640):
Aradu.E4PH8, Aradu.920XA, Aradu.9D21T, Aradu.HC4TT, Aradu.82CQ6, Aradu.5FE5C, Aradu.Q82AP, Aradu.I3NDS, Aradu.2J2S3, Aradu.N6JBQ, Aradu.PV9V4, Aradu.GQD5X, Aradu.5Q39V, Aradu.GXE9H, Aradu.MY8MV, Aradu.L1FL0, Aradu.E3A56, Aradu.Z8JSI, Aradu.N8SDN, Aradu.ZT7JJ, Aradu.J6DQU, Aradu.IFU5R, Aradu.5Q1VY, Aradu.X7MUP, Aradu.4E6H2,
Aradu.L2XCF, Aradu.I610X, Aradu.X4TEU, Aradu.8D42Y, Aradu.8Z3KQ, Aradu.A5KPD, Aradu.S6V36, Aradu.TVX9T, Aradu.K8L18, Aradu.M0YM1, Aradu.T0KE9, Aradu.BR5RX, Aradu.R9HS1, Aradu.X5UYX, Aradu.2Z3D9, Aradu.7H4PH, Aradu.65GB6, Aradu.Q5BFV, Aradu.PWV09, Aradu.G8T76, Aradu.GH2K1, Aradu.0GS9T, Aradu.I0H19, Aradu.36JFK, Aradu.S69LU,
Aradu.F2QXB, Aradu.Z8XIW, Aradu.J1P2T, Aradu.FVA73, Aradu.HGM1X, Aradu.AG70H, Aradu.82Y0S, Aradu.IC2R8, Aradu.UY551, Aradu.70QJA, Aradu.R6NM7, Aradu.5B5MS, Aradu.0V53F, Aradu.D6ANH, Aradu.R8Z9M, Aradu.99F66, Aradu.6R6RB, Aradu.J4Q0D, Aradu.JMD12, Aradu.SUG7E, Aradu.GT09D, Aradu.9L87M, Aradu.DC7ZF, Aradu.3GW6C, Aradu.B0PJ2,
Aradu.SS5XF, Aradu.7A2RF, Aradu.YK91A, Aradu.HY0IE, Aradu.404XL, Aradu.Y4DRW, Aradu.E6J8T, Aradu.L3FXW, Aradu.87VSM, Aradu.7286N, Aradu.RB04H, Aradu.IZ0CE, Aradu.NL5A0, Aradu.YU74D, Aradu.1TK55, Aradu.DSK6H, Aradu.PQ485, Aradu.W3UAF, Aradu.QLC73, Aradu.43ER3, Aradu.R90L7, Aradu.Q8Q73, Aradu.SF8G0, Aradu.YP62Q, Aradu.4T6AL,
Aradu.JMV7E, Aradu.S1SG6, Aradu.T2FA9, Aradu.W4DDQ, Aradu.E3XNU, Aradu.V9VCU, Aradu.70NBC, Aradu.02CFW, Aradu.1DM8H, Aradu.ZM868, Aradu.Y7IE8, Aradu.D1NDC, Aradu.MH9NW, Aradu.BQ1HC, Aradu.G7BLY, Aradu.M8S2L, Aradu.KA7UV, Aradu.V9CTD, Aradu.GM66A, Aradu.DZR3W, Aradu.MVT4J, Aradu.P4GQV, Aradu.5NM63, Aradu.IA52W, Aradu.YZ79C,
Aradu.2XK3N, Aradu.A02RY, Aradu.6W3IV, Aradu.Q9HBF, Aradu.K7LHY, Aradu.R97B5, Aradu.9645F, Aradu.T5EWH, Aradu.J4K92, Aradu.YWC0U, Aradu.2932U, Aradu.6C6CA, Aradu.S118M, Aradu.TN9D7, Aradu.PQ5FN, Aradu.0D5TR, Aradu.CQ63I, Aradu.26K9K, Aradu.Q2JFR, Aradu.BL1S9, Aradu.W2TUX, Aradu.I9QSB, Aradu.9H7UC, Aradu.HL03T, Aradu.Z4EVV,
Aradu.8MI05, Aradu.L80FI, Aradu.DT14D, Aradu.DS8WF, Aradu.K63NX, Aradu.VS24X, Aradu.J4IUU, Aradu.20DNZ, Aradu.BRF4S, Aradu.YAN6P, Aradu.13FCM, Aradu.UP0S8, Aradu.HTR0R, Aradu.04S25, Aradu.P28BU, Aradu.NP2P2, Aradu.ZU0KH, Aradu.ABK5U, Aradu.DC55P, Aradu.K1BVP, Aradu.QLG9S, Aradu.A5S3B, Aradu.GV115, Aradu.58WGM, Aradu.88298,
Aradu.QWP4U, Aradu.4KH6I, Aradu.MBT6D, Aradu.UWU2J, Aradu.JMX17, Aradu.3H35T, Aradu.2II5H, Aradu.W5HLP, Aradu.PP2S4, Aradu.76UYG, Aradu.Q5AP0, Aradu.90NM3, Aradu.U4ZU0, Aradu.QKC9X, Aradu.RE7RU, Aradu.9NC4H, Aradu.83NKD, Aradu.2XX8Y, Aradu.61Y68, Aradu.U5WQ0, Aradu.E558D, Aradu.BBP4Z, Aradu.P8VXJ, Aradu.3LJ8U, Aradu.U56IQ,
Aradu.T3Z68, Aradu.F09JC, Aradu.EIL53, Aradu.U0LB0, Aradu.20BQE, Aradu.75PUH, Aradu.65TUK, Aradu.Z0DDM, Aradu.VH19Q, Aradu.ZD7QJ, Aradu.W7K6X, Aradu.N214F, Aradu.ZH6RA, Aradu.GI3R2, Aradu.L5N5V, Aradu.YN1Y7, Aradu.T5T0B, Aradu.N064Y, Aradu.3NA2L, Aradu.BQ759, Aradu.S0HI3, Aradu.5KS9C, Aradu.CAQ2D, Aradu.KRA3S, Aradu.P0IKP,
Aradu.YC6ZD, Aradu.59T83, Aradu.Y8WJI, Aradu.0W76I, Aradu.UDC1Q, Aradu.M5WCG, Aradu.43GMM, Aradu.C3Q94, Aradu.2F0CR, Aradu.NA077, Aradu.8D66F, Aradu.N1Q89, Aradu.L0ZIY, Aradu.R1EZK, Aradu.AZ96U, Aradu.C70ST, Aradu.35HL5, Aradu.B9U3D, Aradu.NRC6G, Aradu.D938J, Aradu.HP39D, Aradu.01IYU, Aradu.2M8T2, Aradu.2C8QX, Aradu.ZC5ID,
Aradu.Z5B3Q, Aradu.E6DEX, Aradu.W44WH, Aradu.SS7KH, Aradu.USC1D, Aradu.E6ETJ, Aradu.L839P, Aradu.RQ9JK, Aradu.50CQJ, Aradu.134RU, Aradu.D6N4B, Aradu.U4FC5, Aradu.A2F1I, Aradu.513WY, Aradu.A058G, Aradu.NKK1T, Aradu.7T3KQ, Aradu.M1U5G, Aradu.CPH08, Aradu.6U61V, Aradu.06GIQ, Aradu.FSP26, Aradu.LN5U5, Aradu.5S7A7, Aradu.DYR5Y,
Aradu.7Y21L, Aradu.AL22X, Aradu.F1FNP, Aradu.49JIJ, Aradu.G1B43, Aradu.IV0S9, Aradu.3Y7V6, Aradu.PI9QC, Aradu.I88HR, Aradu.J0AF9, Aradu.IEW5N, Aradu.UZJ83, Aradu.9R3M6, Aradu.SSV2N, Aradu.43KMV, Aradu.TL55R, Aradu.VD7LB, Aradu.A8XBL, Aradu.CG9KF, Aradu.639LQ, Aradu.XC1GR, Aradu.S7SVA, Aradu.Q606U, Aradu.TGL7C, Aradu.CN3KR,
Aradu.EL6GV, Aradu.II5I9, Aradu.UP3B2, Aradu.W0ILV, Aradu.9JQ04, Aradu.UJ3AM, Aradu.2Y12I, Aradu.3GG00, Aradu.WRQ70, Aradu.4VH05, Aradu.R8UZU, Aradu.1LK9I, Aradu.A0Z5X, Aradu.NDY9V, Aradu.79SZB, Aradu.F623P, Aradu.L3ISZ, Aradu.U8ZNV, Aradu.IRD09, Aradu.EM8MP, Aradu.B7QUS, Aradu.46VDC, Aradu.R700S, Aradu.TU38H, Aradu.XFQ8L,
Aradu.X6QN1, Aradu.8J3WK, Aradu.29AYL, Aradu.6K1E0, Aradu.S39IQ, Aradu.HS6A6, Aradu.83I6G, Aradu.F9AQV, Aradu.5N3RR, Aradu.Q8TYH, Aradu.B4D1B, Aradu.22G7E, Aradu.U338T, Aradu.H0VWB, Aradu.VXN08, Aradu.A0BQI, Aradu.Y3I8Z, Aradu.B6UN0, Aradu.60DJV, Aradu.RS75T, Aradu.GH0GI, Aradu.FP3UD, Aradu.R91LR, Aradu.DR03T, Aradu.Y4NA5,
Aradu.MW2RQ, Aradu.94T7Q, Aradu.D32JJ, Aradu.JV5EQ, Aradu.U7SFR, Aradu.61ZU5, Aradu.PCS1H, Aradu.NU2AP, Aradu.1UJ85, Aradu.NA9YP, Aradu.9KW9X, Aradu.R4PPG, Aradu.15QQT, Aradu.0GW00, Aradu.EK988, Aradu.Z0MDR, Aradu.5C0FV, Aradu.Y0AR8, Aradu.8T56T, Aradu.ZZ4YI, Aradu.DM0CN, Aradu.T9UN0, Aradu.4M7VJ, Aradu.BP50D, Aradu.4LY04,
Aradu.E9XPD, Aradu.QUR5S, Aradu.21F3C, Aradu.7QC7G, Aradu.Q1VWH, Aradu.RFH8Y, Aradu.Z88QI, Aradu.SGU0V, Aradu.SS7YL, Aradu.A0XEY, Aradu.TKT5W, Aradu.W7CVC, Aradu.3N53I, Aradu.39J25, Aradu.T6TJ5, Aradu.A3G59, Aradu.F0X60, Aradu.V3AZX, Aradu.ERJ1J, Aradu.LEC7E, Aradu.WC123, Aradu.CCF8Z, Aradu.VA5QQ, Aradu.Z5Y8Q, Aradu.NSZ11,
Aradu.M49FB, Aradu.L9R8I, Aradu.V1YHS, Aradu.595BH, Aradu.GS806, Aradu.I8BEP, Aradu.CI8GN, Aradu.6Q40C, Aradu.JRH9X, Aradu.8025N, Aradu.KYQ8M, Aradu.UM9AF, Aradu.B80WC, Aradu.13E7W, Aradu.FM9NQ, Aradu.BR5IL, Aradu.33MT0, Aradu.CJP5L, Aradu.KNP70, Aradu.SSN7P, Aradu.02NZN, Aradu.P1BBN, Aradu.N8N8T, Aradu.FT7IR, Aradu.FL4SL,
Aradu.Q6PYQ, Aradu.R0QSC, Aradu.JAL9K, Aradu.0QK6U, Aradu.LZW1Z, Aradu.R70YZ, Aradu.2DT95, Aradu.61DK7, Aradu.0S6LE, Aradu.AS0YA, Aradu.0361Y, Aradu.CLL9W, Aradu.PWT4W, Aradu.9XI8P, Aradu.H2TW1, Aradu.UJ61F, Aradu.CAF2Y, Aradu.BTC26, Aradu.K3PFV, Aradu.J21EA, Aradu.L6Y86, Aradu.036DC, Aradu.32LC7, Aradu.03NM5, Aradu.QU5A2,
Aradu.UZ2DQ, Aradu.C1S3R, Aradu.9G0JT, Aradu.H23BN, Aradu.01SQW, Aradu.H9ZJS, Aradu.66038, Aradu.XZP9V, Aradu.45Q1G, Aradu.TF4C3, Aradu.25UEB, Aradu.SUS70, Aradu.QJF7N, Aradu.P54FB, Aradu.9QG2X, Aradu.F1B2T, Aradu.K4CV5, Aradu.6V7YM, Aradu.S4MU1, Aradu.YFQ3P, Aradu.4HW4H, Aradu.15BWA, Aradu.Q4C71, Aradu.4T75C, Aradu.NJ6Z2,
Aradu.P2TGB, Aradu.L61KF, Aradu.DUE28, Aradu.EN49C, Aradu.FN6IF, Aradu.73KHG, Aradu.Q2WGT, Aradu.9I3RJ, Aradu.Y3AAH, Aradu.JA4I5, Aradu.DBJ1I, Aradu.I4L9J, Aradu.M1GLN, Aradu.REH5K, Aradu.N7KBZ, Aradu.L89IT, Aradu.ST036, Aradu.WUZ9C, Aradu.73YP0, Aradu.FLL7U, Aradu.Y878S, Aradu.220N3, Aradu.W3M4K, Aradu.3ZK92, Aradu.Q37ME,
Aradu.D1ZWK, Aradu.PSJ98, Aradu.S3YJN, Aradu.KJ7MW, Aradu.KHJ4B, Aradu.SSH0X, Aradu.JQ7NV, Aradu.8P72X, Aradu.N6KSU, Aradu.T631Q, Aradu.K8NNH, Aradu.0GA7N, Aradu.995X7, Aradu.QA3MD, Aradu.C3FIF, Aradu.UF3P6, Aradu.86EG6, Aradu.Z3QBD, Aradu.UB8LQ, Aradu.RQR0D, Aradu.28K5D, Aradu.Z58ZW, Aradu.PM527, Aradu.9QI22, Aradu.ZM6V8,
Aradu.C5RF6, Aradu.L7V0P, Aradu.Z9KZG, Aradu.Z80R6, Aradu.U2639, Aradu.D4RGN, Aradu.NU4RC, Aradu.Q228D, Aradu.RZ908, Aradu.7V3BP, Aradu.R1YCF, Aradu.55P0G, Aradu.R8RQV, Aradu.Y876Y, Aradu.UJ2B3, Aradu.FRW8A, Aradu.5T28Z, Aradu.BM69P, Aradu.M3E53, Aradu.UMP23, Aradu.V93IK, Aradu.LJ9SA, Aradu.6V4SC, Aradu.SX0Q7, Aradu.E7055,
Aradu.14R1N, Aradu.XI9S9, Aradu.4W183, Aradu.VR1LX, Aradu.5849B, Aradu.H46EZ, Aradu.2PR08, Aradu.W1SZH, Aradu.ZY91A, Aradu.46LB0, Aradu.R2VBI, Aradu.QX6MG, Aradu.HW7MK, Aradu.4ET7S, Aradu.8D3W5, Aradu.007YB, Aradu.J1G4Q, Aradu.Y11EH, Aradu.S2I71, Aradu.Q14EI, Aradu.GIY15, Aradu.0U6ES, Aradu.6WC85, Aradu.517PS, Aradu.AV02I,
Aradu.VP0KA, Aradu.D2PDA, Aradu.MA4LY, Aradu.D1YZ0, Aradu.PC9R9, Aradu.52QUJ, Aradu.VW5I8, Aradu.F54T9, Aradu.AUP8N, Aradu.UC39E, Aradu.A7GM3, Aradu.IDU2U, Aradu.XKY0F, Aradu.F7DPM, Aradu.VB0PQ, Aradu.0LB5P, Aradu.K5XM1, Aradu.FKL8T, Aradu.F2R8P, Aradu.V81ZJ, Aradu.7V00N, Aradu.QR4H0, Aradu.V5ZRQ, Aradu.KL8FZ, Aradu.151MH,
Aradu.4KD1L, Aradu.05TUW, Aradu.MV9YZ, Aradu.B1RW3, Aradu.0B5C5, Aradu.YA6PI, Aradu.6L2YS, Aradu.L444P, Aradu.7E9IG, Aradu.6HT53, Aradu.114L5, Aradu.AP3A5, Aradu.9F1L9, Aradu.N0TKF, Aradu.94A7W, Aradu.KJ4N7, Aradu.C6S61, Aradu.I3KMM, Aradu.I1SW1, Aradu.G99GB, Aradu.A8347, Aradu.HVG4L, Aradu.C9H0X, Aradu.8M8BJ, Aradu.B37KY,
Aradu.592LJ, Aradu.A7BCC, Aradu.H3QTB, Aradu.2S5VQ, Aradu.A0YXC, Aradu.23179, Aradu.QU946, Aradu.1P9QZ, Aradu.S0RR4, Aradu.6X6HU, Aradu.MTE62, Aradu.EIT00, Aradu.KD75T, Aradu.7KU2A, Aradu.8LV0D
